Pyridoxine 5'-phosphate biosynthesis in Qipengyuania flava

Class: Cofactor biosynthesis. Proteins placed by automatic annotation (unreviewed entries).

Sub-pathway: pyridoxine 5'-phosphate from D-erythrose 4-phosphate
Step 4 of 5: 4-hydroxythreonine-4-phosphate dehydrogenase (EC 1.1.1.262). Genes: pdxA (EKJ_22980, A0A3T1CKE9)
  4-(phosphooxy)-L-threonine + NAD(+) = 3-amino-2-oxopropyl phosphate + CO2 + NADH [RHEA:32275]
Step 5 of 5: pyridoxine 5'-phosphate synthase (EC 2.6.99.2). Genes: pdxJ (EKJ_12610, A0A3T1CHD9)
  3-amino-2-oxopropyl phosphate + 1-deoxy-D-xylulose 5-phosphate = pyridoxine 5'-phosphate + phosphate + 2 H2O + H(+) [RHEA:15265]
